Molybdopterin biosynthesis in Methanohalophilus mahii DSM 5219

Genome GCF_000025865.1 (Euryarchaeota); 11 of 12 orthologous groups present.

- ModA, ABC-type molybdate transport system, periplasmic component (COG0725): MMAH_RS09175 (WP_013038275.1, 265 aa)
- ModB, ABC-type molybdate transport system, permease component (COG4149): MMAH_RS09170 (WP_013038274.1, 222 aa)
- MoaA, GTP 3',8-cyclase MoaA (COG2896; EC 4.1.99.22): MMAH_RS01855 (WP_013036852.1, 306 aa)
  GTP + AH2 + S-adenosyl-L-methionine = (8S)-3',8-cyclo-7,8-dihydroguanosine 5'-triphosphate + 5'-deoxyadenosine + L-methionine + A + H(+)
- MoaC, Molybdenum cofactor biosynthesis enzyme MoaC (COG0315; EC 4.6.1.17): MMAH_RS09390 (WP_013038317.1, 155 aa)
  (8S)-3',8-cyclo-7,8-dihydroguanosine 5'-triphosphate = cyclic pyranopterin phosphate + diphosphate
- MoaE, Molybdopterin synthase catalytic subunit MoaE (COG0314; EC 2.8.1.12): MMAH_RS03640 (WP_013037188.1, 274 aa)
  2 [molybdopterin-synthase sulfur-carrier protein]-C-terminal-Gly-aminoethanethioate + cyclic pyranopterin phosphate + H2O = molybdopterin + 2 [molybdopterin-synthase sulfur-carrier protein]-C-terminal Gly-Gly + 2 H(+)
- MoaD, Molybdopterin synthase sulfur carrier subunit MoaD (COG1977; EC 2.8.1.12): MMAH_RS03565 (WP_013037174.1, 91 aa), MMAH_RS08595 (WP_013038162.1, 91 aa)
  2 [molybdopterin-synthase sulfur-carrier protein]-C-terminal-Gly-aminoethanethioate + cyclic pyranopterin phosphate + H2O = molybdopterin + 2 [molybdopterin-synthase sulfur-carrier protein]-C-terminal Gly-Gly + 2 H(+)
- MobA, Molybdopterin-guanine dinucleotide biosynthesis protein A (COG0746; EC 2.7.7.77): MMAH_RS05970 (WP_013037642.1, 219 aa)
  Mo-molybdopterin + GTP + H(+) = Mo-molybdopterin guanine dinucleotide + diphosphate
- MobB, Molybdopterin-guanine dinucleotide biosynthesis adapter protein (COG1763): MMAH_RS03640 (WP_013037188.1, 274 aa)
- ThiF, Molybdopterin biosynthesis adenylyltransferase (COG0476; EC 2.7.7.80): MMAH_RS01870 (WP_013036855.1, 241 aa), MMAH_RS03575 (WP_013037176.1, 269 aa)
  [molybdopterin-synthase sulfur-carrier protein]-C-terminal Gly-Gly + ATP + H(+) = [molybdopterin-synthase sulfur-carrier protein]-C-terminal Gly-Gly-AMP + diphosphate
- MoeA, Molybdopterin Mo-transferase (COG0303; EC 2.10.1.1): MMAH_RS09180 (WP_013038276.1, 398 aa)
  adenylyl-molybdopterin + molybdate = Mo-molybdopterin + AMP + H(+)
- MoaB, Molybdopterin adenylyltransferase MoaB/MogA (COG0521; EC 2.7.7.75): MMAH_RS08625 (WP_013038168.1, 178 aa)
  molybdopterin + ATP + H(+) = adenylyl-molybdopterin + diphosphate
Not found in this genome: ModC (COG4148)
